Heme synthesis in Citrobacter portucalensis P10159
Subsystem of AGORA2 Citrobacter portucalensis P10159, a genome-scale metabolic model of Citrobacter portucalensis P10159, version 2.01. It holds 9 reactions and 8 genes.

reaction | equation | compartment | EC | gene rule | PMID
FCLTc: Ferrochelatase, Cytosol | Fe2+ + Protoporphyrin → 2 proton + Protoheme | cytosol | - | Citrobacter_portucalensis_P10159__.RAST.CDS.1614 | -
HEMEOS: Heme O synthase | Farnesyl diphosphate + Water + Protoheme → Heme O + Diphosphate | cytosol | 2.5.1.- | Citrobacter_portucalensis_P10159__.RAST.CDS.1667 | -
G1SAT: glutamate-1-semialdehyde aminotransferase | L-Glutamate 1-semialdehyde ⇌ 5-Amino-4-oxopentanoate | cytosol | 5.4.3.8 | Citrobacter_portucalensis_P10159__.RAST.CDS.1893 | -
PPBNGS: Porphobilinogen Synthase | 2 5-Amino-4-oxopentanoate → 2 Water + proton + Porphobilinogen | cytosol | 4.2.1.24 | Citrobacter_portucalensis_P10159__.RAST.CDS.1737 | -
HMBS: Hydroxymethylbilane Synthase | Water + 4 Porphobilinogen → Hydroxymethylbilane + 4 Ammonium | cytosol | 2.5.1.61, 4.3.1.8 | Citrobacter_portucalensis_P10159__.RAST.CDS.2866 | -
UPP3S: Uroporphyrinogen-Iii Synthase | Hydroxymethylbilane → Water + Uroporphyrinogen III | cytosol | 4.2.1.75 | Citrobacter_portucalensis_P10159__.RAST.CDS.2865 | -
UPPDC1: Uroporphyrinogen Decarboxylase (Uroporphyrinogen Iii) | 4 proton + Uroporphyrinogen III → 4 Carbon dioxide + Coproporphyrinogen III | cytosol | 4.1.1.37 | Citrobacter_portucalensis_P10159__.RAST.CDS.3058 | -
CPPPGO: Coproporphyrinogen Oxidase (O2 Required) | Coproporphyrinogen III + 2 proton + O2 → 2 Carbon dioxide + 2 Water + Protoporphyrinogen IX | cytosol | 1.3.3.3 | Citrobacter_portucalensis_P10159__.RAST.CDS.4260 | -
UPPDC2b: uroporphyrinogen decarboxylase (uroporphyrinogen I) | UroporphyrinogenI + 4 proton → 4 Carbon dioxide + Coproporphyrinogen I | cytosol | 4.1.1.37 | Citrobacter_portucalensis_P10159__.RAST.CDS.3058 | -

Genes: Citrobacter_portucalensis_P10159__.RAST.CDS.4260, Citrobacter_portucalensis_P10159__.RAST.CDS.1614, Citrobacter_portucalensis_P10159__.RAST.CDS.1893, Citrobacter_portucalensis_P10159__.RAST.CDS.1667, Citrobacter_portucalensis_P10159__.RAST.CDS.2866, Citrobacter_portucalensis_P10159__.RAST.CDS.1737, Citrobacter_portucalensis_P10159__.RAST.CDS.2865, Citrobacter_portucalensis_P10159__.RAST.CDS.3058